Organism: Epilithonimonas mollis. Proteins placed by automatic annotation (unreviewed entries).

Member: glucose-6-phosphate isomerase (EC 5.3.1.9). Genes: pgi (SAMN05444371_1518, A0A1M6Q592)
  alpha-D-glucose 6-phosphate = beta-D-fructose 6-phosphate [RHEA:11816]
Member: triose-phosphate isomerase (EC 5.3.1.1). Genes: tpiA (SAMN05444371_3162, A0A1M6U6M4)
  D-glyceraldehyde 3-phosphate = dihydroxyacetone phosphate [RHEA:18585]
Member: phosphoenolpyruvate carboxykinase (ATP) (EC 4.1.1.49). Genes: pckA (SAMN05444371_1767, A0A1M6RA51)
  oxaloacetate + ATP = phosphoenolpyruvate + ADP + CO2 [RHEA:18617]

Pathway: gluconeogenesis (carbohydrate biosynthesis) in Epilithonimonas mollis.
